Organism: Nonomuraea longispora. Proteins placed by automatic annotation (unreviewed entries).

Sub-pathway: CO(2) and NH(3) from urea (urease route)
Step 1 of 1: urease (EC 3.5.1.5). Genes: ureA (E1267_37830, A0A4R4MT89), ureC (E1267_37840, A0A4R4MXL3), ureB (E1267_37835, A0A4R4N074), ureC (E1267_10440, A0A4R4NIN0), E1267_10435 (A0A4R4NKY3)
  urea + 2 H2O + H(+) = hydrogencarbonate + 2 NH4(+) [RHEA:20557]

Pathway: urea degradation (nitrogen metabolism) in Nonomuraea longispora.
